Vesicle trafficking > endocytic trafficking > ESCRT-mediated sorting > ESCRT-II complex > component VPS36
Trochodendron aralioides, MapMan bin assignment (PLAZA 5.0)

Identifier: 22.4.1.2.3
Parent bin: Vesicle trafficking > endocytic trafficking > ESCRT-mediated sorting > ESCRT-II complex

Genes assigned to this bin (1):
- TAR633G2177
